Carbohydrate-active enzymes of one genome, by CAZy family (locus or protein name [GenBank protein]).
Glycoside Hydrolases (GH) in 37 proteins; GlycosylTransferases (GT) in 36 proteins; Polysaccharide Lyases (PL) in 2 proteins; Carbohydrate Esterases (CE) in 13 proteins; Carbohydrate-Binding Modules (CBM) in 14 proteins

GH1 (7): ACKWCM_11320 [XLV78349.1]; ACKWCM_18350 [XLV79653.1]; ACKWCM_18475 [XLV79677.1]; ACKWCM_18875 (BglA) [XLV81715.1]; ACKWCM_18795 [XLV79737.1]; ACKWCM_01315 [XLV80042.1]; ACKWCM_09350 [XLV81543.1]
GH3 (1): ACKWCM_01005 [XLV79987.1]
GH4 (4): ACKWCM_09435 [XLV81560.1]; ACKWCM_18175 [XLV79620.1]; ACKWCM_03600 [XLV80468.1]; ACKWCM_03570 [XLV80462.1]
GH5 (1): ACKWCM_08210 [XLV81327.1]
GH9+CBM3 (1): ACKWCM_08195 [XLV81324.1]
GH10 (1): ACKWCM_08205 [XLV81326.1]
GH11 (1): ACKWCM_09845 [XLV78068.1]
GH13 (1): ACKWCM_03920 (TreC) [XLV80531.1]
GH16 (1): ACKWCM_02785 (BglS) [XLV80317.1]
GH23 (2): ACKWCM_05815 [XLV80873.1]; ACKWCM_09935 [XLV78085.1]
GH28 (1): ACKWCM_15700 [XLV79143.1]
GH30 (1): ACKWCM_09380 [XLV81549.1]
GH32 (1): ACKWCM_17945 [XLV79575.1]
GH33 (1): ACKWCM_15660 [XLV79135.1]
GH38 (1): ACKWCM_01345 (MngB) [XLV80048.1]
GH42 (1): ACKWCM_18715 [XLV79721.1]
GH43+CBM6 (1): ACKWCM_09385 [XLV81550.1]
GH43+CBM91 (1): ACKWCM_09865 [XLV78072.1]
GH48 (1): ACKWCM_08200 [XLV81325.1]
GH51 (1): ACKWCM_13245 [XLV78708.1]
GH53 (1): ACKWCM_18710 [XLV79720.1]
GH73 (1): ACKWCM_16880 [XLV79371.1]
GH105 (1): ACKWCM_13990 [XLV78854.1]
GH126 (1): ACKWCM_02415 [XLV80255.1]
GH171 (1): ACKWCM_01000 [XLV81579.1]
GHnc (1): ACKWCM_14590 [XLV81675.1]
GT1 (1): ACKWCM_16245 [XLV79247.1]
GT2 (14): ACKWCM_16760 (TuaG) [XLV79347.1]; ACKWCM_03655 [XLV80479.1]; ACKWCM_16965 [XLV79388.1]; ACKWCM_17905 [XLV79567.1]; ACKWCM_03710 [XLV80490.1]; ACKWCM_02430 [XLV81587.1]; ACKWCM_16550 [XLV79306.1]; ACKWCM_16145 [XLV79229.1]; ACKWCM_17685 [XLV79526.1]; ACKWCM_10185 [XLV78133.1]; ACKWCM_16160 [XLV79232.1]; ACKWCM_14150 [XLV78884.1]; ACKWCM_17860 [XLV79558.1]; ACKWCM_04270 [XLV80599.1]
GT4 (5): ACKWCM_16155 [XLV79231.1]; ACKWCM_16755 (TuaH) [XLV81699.1]; ACKWCM_10605 (BshA) [XLV78212.1]; ACKWCM_16785 (TuaC) [XLV79352.1]; ACKWCM_16165 [XLV79233.1]
GT26 (1): ACKWCM_16870 [XLV79369.1]
GT28 (2): ACKWCM_07480 (MurG) [XLV81187.1]; ACKWCM_10350 [XLV78165.1]
GT51 (4): ACKWCM_10540 [XLV78199.1]; ACKWCM_05165 [XLV80749.1]; ACKWCM_14910 [XLV78995.1]; ACKWCM_17585 [XLV79507.1]
GT119 (5): ACKWCM_17980 [XLV79582.1]; ACKWCM_14450 (RodA) [XLV78918.1]; ACKWCM_14455 (FtsW) [XLV78919.1]; ACKWCM_07285 (FtsW) [XLV81151.1]; ACKWCM_07475 (SpovE) [XLV81186.1]
GT122 (1): ACKWCM_16150 [XLV79230.1]
GTnc (3): ACKWCM_03650 [XLV80478.1]; ACKWCM_03660 [XLV80480.1]; ACKWCM_17830 [XLV79552.1]
PL1 (1): ACKWCM_18235 [XLV81710.1]
PL9 (1): ACKWCM_18160 [XLV79617.1]
CE4 (8): ACKWCM_04015 (PdaA) [XLV80550.1]; ACKWCM_16210 [XLV79241.1]; ACKWCM_12290 [XLV78532.1]; ACKWCM_12250 [XLV78525.1]; ACKWCM_10430 [XLV78179.1]; ACKWCM_00960 (PdaB) [XLV79984.1]; ACKWCM_08330 [XLV81351.1]; ACKWCM_04945 [XLV80708.1]
CE7 (1): ACKWCM_01845 [XLV80144.1]
CE8 (1): ACKWCM_09750 [XLV78049.1]
CE9 (1): ACKWCM_16455 (NagA) [XLV79287.1]
CE12 (1): ACKWCM_04155 [XLV80576.1]
CE14 (1): ACKWCM_10610 (Bshb1) [XLV78213.1]
CBM50 (7): ACKWCM_06190 [XLV80943.1]; ACKWCM_14585 [XLV78943.1]; ACKWCM_12810 (SafA) [XLV78629.1]; ACKWCM_10885 [XLV78266.1]; ACKWCM_10920 [XLV78273.1]; ACKWCM_12950 [XLV78656.1]; ACKWCM_06895 [XLV81079.1]
CBM50+CBM50 (2): ACKWCM_09965 [XLV78090.1]; ACKWCM_04865 [XLV80693.1]
CBM50+CBM50+CBM50+CBM50 (1): ACKWCM_10050 [XLV78106.1]
CBM50+CBM50+GH18 (1): ACKWCM_00120 (fragment) [XLV81574.1]

Together, these records describe Bacillus safensis GUCCb3-7.